Organism: Coprinopsis cinerea okayama7#130. Proteins placed by automatic annotation (unreviewed entries).

Sub-pathway: L-valine from pyruvate
Step 1 of 4: acetolactate synthase (EC 2.2.1.6). Genes: CC1G_10573 (A8NDY7), CC1G_10577 (A8NDZ1)
  2 pyruvate + H(+) = (2S)-2-acetolactate + CO2 [RHEA:25249]
Step 2 of 4: ketol-acid reductoisomerase (NADP(+)) (EC 1.1.1.86); ketol-acid reductoisomerase [NAD(P)(+)] (EC 1.1.1.383). Genes: CC1G_06305 (A8NTG0)
  (2R)-2,3-dihydroxy-3-methylbutanoate + NADP(+) = (2S)-2-acetolactate + NADPH + H(+) [RHEA:22068]
  (2R,3R)-2,3-dihydroxy-3-methylpentanoate + NADP(+) = (S)-2-ethyl-2-hydroxy-3-oxobutanoate + NADPH + H(+) [RHEA:13493]
Step 3 of 4: dihydroxy-acid dehydratase (EC 4.2.1.9). Genes: CC1G_12638 (A8N737)
  (2R)-2,3-dihydroxy-3-methylbutanoate = 3-methyl-2-oxobutanoate + H2O [RHEA:24809]
  (2R,3R)-2,3-dihydroxy-3-methylpentanoate = (S)-3-methyl-2-oxopentanoate + H2O [RHEA:27694]
Step 3 of 4: dihydroxy-acid dehydratase (EC 4.2.1.9). Genes: CC1G_04981 (A8NSD6)
  (2R,3R)-2,3-dihydroxy-3-methylpentanoate = (S)-3-methyl-2-oxopentanoate + H2O [RHEA:27694]
  (2R)-2,3-dihydroxy-3-methylbutanoate = 3-methyl-2-oxobutanoate + H2O [RHEA:24809]

Not placed at a step:
Other members. Genes: CC1G_07393 (A8N6M2)

Pathway: L-valine biosynthesis (amino-acid biosynthesis) in Coprinopsis cinerea okayama7#130.
